Organism: Rattus norvegicus (translated from human by orthology)

Regulation collected from pathway and interaction resources:
Binding partners, no direction known: Tuba4a [HINT, HuRI, IntAct; PMID 33961781, 32296183]

Target: Tcp11l2
Identifier: Q568Z0
Protein name: T-complex protein 11-like protein 2